A KEGG organism pathway
Organism: Kaistella haifensis (Prokaryotes > Bacteria > Bacteroidota > Kaistella)
Derived from the reference map by orthology, which does not show that the pathway is active here.

## Reaction sequence 1 (genes listed for only part of it)
1) L-Histidine => Urocanate. L-Histidine <=> Urocanate + Ammonia (R01168, EC 4.3.1.3). Catalysed by histidine ammonia-lyase: hutH (EG338_00175).
2) Urocanate => 4-Imidazolone-5-propanoate. 4-Imidazolone-5-propanoate <=> Urocanate + H2O (R02914, EC 4.2.1.49). Catalysed by urocanate hydratase: EG338_11250.
3) 4-Imidazolone-5-propanoate => N-Formimino-L-glutamate. 4-Imidazolone-5-propanoate + H2O <=> N-Formimino-L-glutamate (R02288, EC 3.5.2.7). Catalysed by imidazolonepropionase: EG338_01325.
4) N-Formimino-L-glutamate => N-Formyl-L-glutamate. Reaction R02286. No gene is listed for this step.
5) N-Formyl-L-glutamate => L-Glutamate. Reaction R00525. No gene is listed for this step.
- Alternative to steps 4-5: N-Formimino-L-glutamate => L-Glutamate. N-Formimino-L-glutamate + H2O <=> L-Glutamate + Formamide (R02285, EC 3.5.3.8). Catalysed by formiminoglutamase: hutG (EG338_05545).

## Further reactions
- L-Histidine => Hercynine. L-Histidine + 3 S-Adenosyl-L-methionine + H+ <=> Hercynine + 3 S-Adenosyl-L-homocysteine (R01169, EC 2.1.1.44). Catalysed by L-histidine Nalpha-methyltransferase: EG338_08505.
- Imidazole-4-acetaldehyde => Imidazole-4-acetate. Imidazole-4-acetaldehyde + NAD+ + H2O <=> Imidazole-4-acetate + NADH + H+ (R04065, EC 1.2.1.3). Catalysed by aldehyde dehydrogenase (NAD+): EG338_08865.

The pathway described above: Histidine metabolism - Kaistella haifensis
KEGG pathway khi00340
Class: Metabolism > Amino acid metabolism

## Modules complete in this genome
- Histidine degradation, histidine => N-formiminoglutamate => glutamate (M00045)
